ror2
Organism: Xenopus tropicalis

Ligands in cell-cell communication lists:
cthrc1: listed by ConnectomeDB2025; inferred from the human pair; PMID 18606138
gdf5: listed by ConnectomeDB2025; inferred from the human pair; PMID 15569154
wnt1: listed by ConnectomeDB2025; inferred from the human pair; PMID 15388793
wnt11 (Protein Wnt-11): listed by ConnectomeDB2025; inferred from the human pair; PMID 34911552
wnt2b: listed by ConnectomeDB2025; inferred from the human pair; PMID 39229119
wnt3: listed by ConnectomeDB2025; inferred from the human pair; PMID 15388793
wnt5a: listed by ConnectomeDB2025; inferred from the human pair; PMID 12839624, 16602827, 38780011, 39229119
wnt5b: listed by ConnectomeDB2025; inferred from the human pair; PMID 38123680
wnt8a: listed by ConnectomeDB2025; inferred from the human pair; PMID 30060804